Organism: Citrus clementina
Source: MapMan bin assignment (PLAZA 5.0)

Component (6):
LOC18031370 LOC18036099 LOC18038066 LOC18043786 LOC18051681 LOC18052324

Component (10):
- LOC18055143 (nuclear transcription factor Y subunit B-9)
- LOC18036966 (nuclear transcription factor Y subunit B-3)
- LOC18032583 (nuclear transcription factor Y subunit B-4)
- LOC18038536 (nuclear transcription factor Y subunit B-8)
- Ciclev10024294m.g
- LOC18055137 (nuclear transcription factor Y subunit B-3)
- LOC18041437 (nuclear transcription factor Y subunit B-4)
- LOC18044734 (nuclear transcription factor Y subunit B-10)
- LOC18051163 (nuclear transcription factor Y subunit B-9)
- LOC18040900 (nuclear transcription factor Y subunit B-7)

Component (5):
LOC18042176 Ciclev10023545m.g LOC18038713 LOC18033512 LOC18045389

MapMan bin: RNA biosynthesis > transcriptional regulation > NF-Y transcription factor complex
Identifier: 15.5.49
Parent bin: RNA biosynthesis > transcriptional regulation
Child terms with annotated genes: RNA biosynthesis > transcriptional regulation > NF-Y transcription factor complex > component NF-YA (6); RNA biosynthesis > transcriptional regulation > NF-Y transcription factor complex > component NF-YB (10); RNA biosynthesis > transcriptional regulation > NF-Y transcription factor complex > component NF-YC (5)
